Phytohormone action > salicylic acid > perception and signal transduction > receptor protein (NPR3/4)
Gossypium hirsutum, MapMan bin assignment (PLAZA 5.0)

Identifier: 11.8.2.1
Parent bin: Phytohormone action > salicylic acid > perception and signal transduction

Genes assigned to this bin (5):
- Gohir.A09G076800
- Gohir.D09G076700
- Gohir.A10G045900
- Gohir.D10G047100
- Gohir.D09G007500
